Coenzyme F0 biosynthesis in Streptomyces yokosukanensis

Class: Cofactor biosynthesis. Proteins placed by automatic annotation (unreviewed entries).

Member: 5-amino-6-(D-ribitylamino)uracil--L-tyrosine 4-hydroxyphenyl transferase (EC 2.5.1.147); 7,8-didemethyl-8-hydroxy-5-deazariboflavin synthase (EC 4.3.1.32). Genes: fbiC (AQI95_11380, A0A117Q463)
  5-amino-6-(D-ribitylamino)uracil + L-tyrosine + S-adenosyl-L-methionine = 5-amino-5-(4-hydroxybenzyl)-6-(D-ribitylimino)-5,6-dihydrouracil + 2-iminoacetate + 5'-deoxyadenosine + L-methionine + H(+) [RHEA:55200]
  5-amino-5-(4-hydroxybenzyl)-6-(D-ribitylimino)-5,6-dihydrouracil + S-adenosyl-L-methionine = 7,8-didemethyl-8-hydroxy-5-deazariboflavin + 5'-deoxyadenosine + L-methionine + NH4(+) + H(+) [RHEA:55204]
